Taurine and hypotaurine metabolism - Legionella clemsonensis
KEGG pathway lcd00430
Organism: Legionella clemsonensis (Prokaryotes > Bacteria > other Gammaproteobacteria > Legionella)
Genes are placed on KEGG's reference pathway by orthology. The organism may not use every step.
Class: Metabolism > Metabolism of other amino acids

[Phosphate acetyltransferase-acetate kinase pathway, acetyl-CoA => acetate (module M00579, complete in this genome)]
Step 1: Acetyl-CoA <=> Acetyl phosphate. Acetyl-CoA + Orthophosphate <=> CoA + Acetyl phosphate (R00230, EC 2.3.1.8). Catalysed by phosphate acetyltransferase: pta (clem_06510).
Step 2: Acetyl phosphate <=> Acetate. ATP + Acetate <=> ADP + Acetyl phosphate (R00315, EC 2.7.2.1). Catalysed by acetate kinase: ackA (clem_06505).

[Further reactions]
  L-Glutamate => 2-Oxoglutarate. L-Glutamate + NAD+ + H2O <=> 2-Oxoglutarate + Ammonia + NADH + H+ (R00243, EC 1.4.1.2). Catalysed by glutamate dehydrogenase: gdhB (clem_07115).
  Taurine => 5-L-Glutamyl-taurine. (5-L-Glutamyl)-peptide + Taurine <=> Peptide + 5-L-Glutamyl-taurine (R01687, EC 2.3.2.2). Catalysed by gamma-glutamyltranspeptidase / glutathione hydrolase: ggt (clem_01785).
  L-Alanine <=> Pyruvate. L-Alanine + NAD+ + H2O <=> Pyruvate + Ammonia + NADH + H+ (R00396, EC 1.4.1.1). Catalysed by alanine dehydrogenase: ald (clem_04500).

[Modules complete in this genome]
  Phosphate acetyltransferase-acetate kinase pathway, acetyl-CoA => acetate (M00579)
